# Lipid metabolism > fatty acid biosynthesis > plastidial fatty acid synthase (ptFAS) system > elongation of exogenous fatty acid chains > medium-chain acyl-ACP synthetase

Organism: Cardamine hirsuta
Source: MapMan bin assignment (PLAZA 5.0)

Genes assigned to this bin (2):
- CARHR220060
- CARHR099770

Identifier: 5.1.4.6.1
Parent bin: Lipid metabolism > fatty acid biosynthesis > plastidial fatty acid synthase (ptFAS) system > elongation of exogenous fatty acid chains
